EMBL GEMs Bacillus oceanisediminis 2691: Fatty Acid Metabolism
Organism: Bacillus oceanisediminis 2691
8 reactions and 1 gene.
The model file names no subsystems; reactions are grouped by the subsystem or pathway that their identifiers have in BiGG, VMH, KEGG or MetaCyc, so a group may be only a fragment of its pathway.

reaction | equation | compartment | EC | gene rule | PMID
Stearoyl CoA desaturase  n C180CoA   n C181CoA | H+ + NADPH + O2 + Stearoyl-CoA (n-C18:0CoA) → 2 H2O + NADP+ + Octadecenoyl-CoA (n-C18:1CoA) | cytosol | 1.14.19.1 | WP_019380699.1 | -
Fatty acid oxidation (tetradecanoate) | ATP + 7 CoA + 6 FAD + 6 H2O + 6 NAD+ + Tetradecanoate (n-C14:0) → 7 Acetyl-CoA + AMP + 6 FADH2 + 6 H+ + 6 NADH + Diphosphate | cytosol | - | - | -
Fatty acid synthase  n C80   lumped reaction | Acetyl-CoA + 8 H+ + 3 Malonyl-CoA + 6 NADPH → 3 CO2 + 4 CoA + 2 H2O + 6 NADP+ + Octanoate (n-C8:0) | cytosol | 2.3.1.85 | - | -
Fatty acid synthase  n C161 | 4 H+ + Malonyl-CoA + 3 NADPH + O2 + Tetradecanoate (n-C14:0) → CO2 + CoA + 3 H2O + Hexadecenoate (n-C16:1) + 3 NADP+ | cytosol | - | - | -
PLIPA1E160 | H2O + Phosphatidylethanolamine (dihexadecanoyl, n-C16:0) → 2-Acyl-sn-glycero-3-phosphoethanolamine (n-C16:0) + H+ + Hexadecanoate (n-C16:0) | cytosol | 3.1.1.32 | - | -
Fatty acid synthase  n C180 | 3 H+ + Hexadecanoate (n-C16:0) + Malonyl-CoA + 2 NADPH → CO2 + CoA + H2O + 2 NADP+ + Octadecanoate (n-C18:0) | cytosol | 2.3.1.85 | - | -
Fatty acid synthase  n C181 | 4 H+ + Hexadecanoate (n-C16:0) + Malonyl-CoA + 3 NADPH + O2 → CO2 + CoA + 3 H2O + 3 NADP+ + Octadecenoate (n-C18:1) | cytosol | - | - | -
PLIPA1E180 | H2O + Phosphatidylethanolamine (dioctadecanoyl, n-C18:0) → 2-Acyl-sn-glycero-3-phosphoethanolamine (n-C18:0) + H+ + Octadecanoate (n-C18:0) | cytosol | 3.1.1.32 | - | -